A KEGG organism pathway
Organism: Psilocybe cubensis (magic mushroom) (Eukaryotes > Fungi > Basidiomycetes > Agaricomycetes)
The steps and any description are KEGG's general ones. This genome's genes are matched to them by orthology.
Only part of this genome's gene assignments is listed here.

[Reactions]
  (6Z,9Z,12Z,15Z,18Z,21Z)-3-Oxotetracosahexaenoyl-CoA => (4Z,7Z,10Z,13Z,16Z,19Z)-Docosahexaenoyl-CoA. (4Z,7Z,10Z,13Z,16Z,19Z)-Docosahexaenoyl-CoA + Acetyl-CoA <=> CoA + (6Z,9Z,12Z,15Z,18Z,21Z)-3-Oxotetracosahexaenoyl-CoA (R07937, EC 2.3.1.16, 2.3.1.176). Catalysed by acetyl-CoA acyltransferase 1: JR316_0008480, JR316_0008519; sterol carrier protein 2: JR316_0010913.
  (6Z,9Z,12Z,15Z,18Z)-3-Oxotetracosapentaenoyl-CoA => (4Z,7Z,10Z,13Z,16Z)-Docosapentaenoyl-CoA. (4Z,7Z,10Z,13Z,16Z)-Docosapentaenoyl-CoA + Acetyl-CoA <=> CoA + (6Z,9Z,12Z,15Z,18Z)-3-Oxotetracosapentaenoyl-CoA (R07953, EC 2.3.1.16, 2.3.1.176). Catalysed by acetyl-CoA acyltransferase 1: JR316_0008480, JR316_0008519; sterol carrier protein 2: JR316_0010913.
  3-Oxostearoyl-CoA + NADPH + H+ => NADP+ + 3-Hydroxyoctadecanoyl-CoA. 3-Oxostearoyl-CoA + NADPH + H+ <=> 3-Hydroxyoctadecanoyl-CoA + NADP+ (R07759, EC 1.1.1.330). Catalysed by 17beta-estradiol 17-dehydrogenase / very-long-chain 3-oxoacyl-CoA reductase: JR316_0002047.
  NADPH + H+ + (2E)-Octadecenoyl-CoA => Stearoyl-CoA. (2E)-Octadecenoyl-CoA + NADPH + H+ <=> Stearoyl-CoA + NADP+ (R07761, EC 1.3.1.93). Catalysed by very-long-chain enoyl-CoA reductase: JR316_0006352.
  Stearoyl-CoA => Oleoyl-CoA. Stearoyl-CoA + 2 Ferrocytochrome b5 + Oxygen + 2 H+ <=> Oleoyl-CoA + 2 Ferricytochrome b5 + 2 H2O (R02222, EC 1.14.19.1). Catalysed by stearoyl-CoA desaturase (Delta-9 desaturase): JR316_0010068.
  Links Oleoyl-CoA and Linoleoyl-CoA. Oleoyl-CoA + 2 Ferrocytochrome b5 + Oxygen + 2 H+ <=> Linoleoyl-CoA + 2 Ferricytochrome b5 + 2 H2O (R11043, EC 1.14.19.6). Catalysed by omega-6 fatty acid desaturase / acyl-lipid omega-6 desaturase (Delta-12 desaturase): JR316_0007061, JR316_0012985.
  Palmitoyl-CoA => Palmitoleoyl-CoA. Palmitoyl-CoA + 2 Ferrocytochrome b5 + Oxygen + 2 H+ <=> Palmitoleoyl-CoA + 2 Ferricytochrome b5 + 2 H2O (R12173, EC 1.14.19.1). Catalysed by stearoyl-CoA desaturase (Delta-9 desaturase): JR316_0010068.

Name of this pathway: Biosynthesis of unsaturated fatty acids - Psilocybe cubensis (magic mushroom)
KEGG pathway pcub01040
Class: Metabolism > Lipid metabolism
